One CAZy family.
Mechanism: b-elimination

Activities (name, then the residues and bonds around the reacting bond, then the reactant):
EC 4.2.2.3: endo-b-D-mannuronate-alginate lyase bDManpA 1,4 bDManpA 1,4 bDManpA 1,4 bDManpA
Characterized enzymes:
alginate lyase (Aly; SjAly), EC 4.2.2.3 - Saccharina japonica; GenBank BBH10631.1

The entry described above is Polysaccharide Lyase family PL41.